Organism: Lentibacter algarum SH36, genome GCF_030159915.1 (Alphaproteobacteria); 2 of 11 orthologous groups of one pathway present.

- ThiE, Thiamine monophosphate synthase (COG0352; EC 2.5.1.3): LentiSH36_RS06420 (WP_089891662.1, 206 aa)
  (1) 2-[(2R,5Z)-2-carboxy-4-methylthiazol-5(2H)-ylidene]ethyl phosphate + 4-amino-2-methyl-5-(diphosphooxymethyl)pyrimidine + 2 H(+) = thiamine phosphate + CO2 + diphosphate. (2) 2-(2-carboxy-4-methylthiazol-5-yl)ethyl phosphate + 4-amino-2-methyl-5-(diphosphooxymethyl)pyrimidine + 2 H(+) = thiamine phosphate + CO2 + diphosphate. (3) 4-methyl-5-(2-phosphooxyethyl)-thiazole + 4-amino-2-methyl-5-(diphosphooxymethyl)pyrimidine + H(+) = thiamine phosphate + diphosphate
- ThiN, Thiamine pyrophosphokinase (COG1564; EC 2.7.6.2): LentiSH36_RS09020 (WP_089889617.1, 230 aa)
  thiamine + ATP = thiamine diphosphate + AMP + H(+)
Not found in this genome: ThiC (COG0422), ThiD (COG0351), ThiS (COG2104), ThiI (COG0301), ThiG (COG2022), ThiH (COG1060), ThiL (COG0611), ThiM (COG2145), ThiR (COG1992)

Pathway or system: Thiamine biosynthesis.
